# RNA processing > organelle machinery > RNA modification > C-to-U RNA editing > PPR-type RNA editing factor activities > RNA editing factor (DOT4)

Organism: Helianthus annuus
Source: MapMan bin assignment (PLAZA 5.0)

Genes assigned to this bin (1):
- HanXRQChr16g0519091

Identifier: 16.11.3.3.4.59
Parent bin: RNA processing > organelle machinery > RNA modification > C-to-U RNA editing > PPR-type RNA editing factor activities
